Gut microbiome atlas model msp_1077: Galactose metabolism
Organism: unclassified Lachnospiraceae (metagenomic species pangenome msp_1077)
19 reactions.
The model file names no subsystems; reactions are grouped by the subsystem or pathway that their identifiers have in BiGG, VMH, KEGG or MetaCyc, so a group may be only a fragment of its pathway.

1. UDPglucose 4-epimerase, EC 5.1.3.2
   UDP-glucose <=> UDP-galactose  (cytosol)

2. UDP-D-galactopyranose furanomutase, EC 5.4.99.9
   UDP-galactose <=> UDP-D-galacto-1,4-furanose  (cytosol)

3. UDPglucose:alpha-D-galactose-1-phosphate uridylyltransferase, EC 2.7.7.12
   UDP-glucose + D-Galactose 1-phosphate <=> UDP-galactose + Glucose-1-phosphate  (cytosol)

4. Galactosylglycerol galactohydrolase, EC 3.2.1.22
   H2O + Galactosylglycerol => Glycerol + Galactose  (cytosol)

5. ATP:D-galactose 1-phosphotransferase, EC 2.7.1.6
   ATP + Galactose => ADP + D-Galactose 1-phosphate  (cytosol)

6. 1-alpha-D-Galactosyl-myo-inositol galactohydrolase, EC 3.2.1.22
   H2O + Galactinol => Galactose + L-Inositol  (cytosol)

7. Epimelibiose galactohydrolase, EC 3.2.1.22
   H2O + Epimelibiose => Galactose + D-Mannose  (cytosol)

8. Melibiitol galactohydrolase, EC 3.2.1.22
   H2O + Melibiitol => Galactose + Sorbitol  (cytosol)

9. ATP:D-tagatose-6-phosphate 1-phosphotransferase, EC 2.7.1.11, 2.7.1.144, 2.7.1.145, 2.7.1.56
   ATP + D-Tagatose 6-phosphate => ADP + D-Tagatose 1,6-biphosphate  (cytosol)

10. D-Tagatose 1,6-bisphosphate triosephosphate lyase, EC 4.1.2.40
   D-Tagatose 1,6-biphosphate <=> Glycerone-phosphate + Glyceraldehyde3-phosphate  (cytosol)

11. ITP:D-Tagatose 6-phosphate 1-phosphotransferase, EC 2.7.1.11
   ITP + D-Tagatose 6-phosphate <=> IDP + D-Tagatose 1,6-biphosphate  (cytosol)

12. CTP:D-Tagatose 6-phosphate 1-phosphotransferase, EC 2.7.1.11
   CTP + D-Tagatose 6-phosphate => CDP + D-Tagatose 1,6-biphosphate  (cytosol)

13. UTP:D-Tagatose 6-phosphate 1-phosphotransferase, EC 2.7.1.11
   UTP + D-Tagatose 6-phosphate => UDP + D-Tagatose 1,6-biphosphate  (cytosol)

14. a-galactosidase (stachyose), EC 3.2.1.22
   H2O + Stachyose => Galactose + Melitose  (cytosol)

15. Raffinose galactohydrolase, EC 3.2.1.22
   H2O + Melitose => Sucrose + Galactose  (cytosol)

16. alpha-D-Glucoside glucohydrolase, EC 3.2.1.20, 3.2.1.26, 3.2.1.48
   H2O + Sucrose => D-Glucose + D-Fructose  (cytosol)

17. rxn03838, EC 3.2.1.22
   H2O + Manninotriose => Galactose + Melibiose  (cytosol)

18. alpha-D-Glucoside glucohydrolase, EC 3.2.1.20, 3.2.1.22
   H2O + Melibiose => D-Glucose + Galactose  (cytosol)

19. Protein-N(pai)-phosphohistidine:N-Acetyl-D-galactosamine, EC 2.7.1.69
   H+ + N-Acetyl-D-chondrosamine + Protein N-pros-phosphohistidine => N-Acetyl-D-galactosamine 6-phosphate + Protein histidine  (cytosol)